16bestgem Ectocarpus fasciculatus MALE, a genome-scale metabolic model of Ectocarpus fasciculatus: subsystems with one or two reactions (part 1 of 12)

- 3''-deamino-3''-oxonicotianamine + NAD(P)H + H+ -> 2'-deoxymugineate + NAD(P)+ in the cytosol. 3''-deamino-3''-oxonicotianamine reductase, encoded by E_fasciculatus_M_contig164_4706_1.
- ATP + L-methionine + H2O -> S-adenosyl-L-methionine + phosphate + diphosphate in the cytosol. ATP:L-methione S-adenosyltransferase, encoded by E_fasciculatus_M_contig24_8065_1.
Subsystem: 2'-deoxymugineic acid phytosiderophore biosynthesis

- (S)-malate + NAD+ -> NADH + pyruvate + CO2 in the cytosol. (S)-Malate:NADP+ oxidoreductase(oxaloacetate-decarboxylating), encoded by (E_fasciculatus_M_contig48_13753_1) or (E_fasciculatus_M_contig139_3177_1 and E_fasciculatus_M_contig139_3176_1) or (E_fasciculatus_M_contig16_4415_1) or (E_fasciculatus_M_contig82_17931_1).
Subsystem: L-malate degradation II

- (S)-malate + NAD+ -> NADH + pyruvate + CO2 in the cytosol. (S)-Malate:NADP+ oxidoreductase(oxaloacetate-decarboxylating), encoded by (E_fasciculatus_M_contig48_13753_1) or (E_fasciculatus_M_contig139_3177_1 and E_fasciculatus_M_contig139_3176_1) or (E_fasciculatus_M_contig16_4415_1) or (E_fasciculatus_M_contig82_17931_1).
Subsystem: L-carnitine degradation III

- glycerone phosphate + NADH + H+ -> NAD+ + sn-glycerol 3-phosphate in the cytosol. sn-Glycerol-3-phosphate:NAD+ 2-oxidoreductase, encoded by (E_fasciculatus_M_contig233_7841_1 and E_fasciculatus_M_contig98_19047_1) or (E_fasciculatus_M_contig65_16052_1 and E_fasciculatus_M_contig65_16053_1) or (E_fasciculatus_M_contig158_4353_1) or (E_fasciculatus_M_contig233_7841_1) or (E_fasciculatus_M_contig65_16052_1) or (E_fasciculatus_M_contig98_19047_1) or (E_fasciculatus_M_contig36_11469_1).
- an electron-transfer quinone + sn-glycerol 3-phosphate -> an electron-transfer quinol + glycerone phosphate in the cytosol. DL-glycerol 3-phosphate oxidase (misleading), encoded by (E_fasciculatus_M_contig21_7053_1) or (E_fasciculatus_M_contig42_12844_1) or (E_fasciculatus_M_contig42_12838_1) or (E_fasciculatus_M_contig158_4353_1) or (E_fasciculatus_M_contig158_4346_1).
Subsystem: glycerol-3-phosphate shuttle

- γ-butyrobetaine + 2-oxoglutarate + dioxygen -> L-carnitine + succinate + CO2 in the cytosol. 4-Trimethylammoniobutanoate,2-oxoglutarate:oxygen oxidoreductase, encoded by (E_fasciculatus_M_contig6_15309_1) or (E_fasciculatus_M_contig163_4663_1).
Subsystem: gamma-butyrobetaine degradation

- stearoyl-CoA + 2 a ferrocytochrome b5 + dioxygen + 2 H+ -> oleoyl-CoA + 2 a ferricytochrome b5 + 2 H2O in the cytosol. stearoyl-CoA 9-desaturase, encoded by (E_fasciculatus_M_contig210_7067_1) or (E_fasciculatus_M_contig120_2199_1) or (E_fasciculatus_M_contig233_7842_1 and E_fasciculatus_M_contig67_16210_1) or (E_fasciculatus_M_contig11_1359_1) or (E_fasciculatus_M_contig63_15788_1) or (E_fasciculatus_M_contig67_16210_1) or (E_fasciculatus_M_contig233_7842_1).
Subsystem: oleate biosynthesis II (animals and fungi)

- dioxygen + 2 a ferrocytochrome b5 + 2 H+ + linoleoyl-CoA -> γ-linolenoyl-CoA + 2 H2O + 2 a ferricytochrome b5 in the cytosol. Fatty acid 6-desaturase, encoded by E_fasciculatus_M_contig234_7861_1.
Subsystem: gamma-linolenate biosynthesis II (animals)

- myristoyl-CoA + 2 a ferrocytochrome b5 + dioxygen + 2 H+ -> (11Z)-tetradecenoyl-CoA + 2 a ferricytochrome b5 + 2 H2O in the cytosol. n-tetradecanoyl-CoA, NADH:O2 oxidoreductase [11-(Z) desaturating], encoded by (E_fasciculatus_M_contig161_4593_1) or (E_fasciculatus_M_contig316_10595_1) or (E_fasciculatus_M_contig234_7861_1).
- palmitoyl-CoA + 2 a ferrocytochrome b5 + dioxygen + 2 H+ -> (11Z)-hexadecenoyl-CoA + 2 a ferricytochrome b5 + 2 H2O in the cytosol. palmitoyl-CoA Z11-desaturase, encoded by (E_fasciculatus_M_contig161_4593_1) or (E_fasciculatus_M_contig316_10595_1) or (E_fasciculatus_M_contig234_7861_1).
Subsystem: Spodoptera littoralis pheromone biosynthesis

- a [glycerolipid]-linoleate + dioxygen + 2 a ferrocytochrome b5 + 2 H+ -> a [glycerolipid]-crepenynate + 2 a ferricytochrome b5 + 2 H2O in the cytosol. delta12-fatty acid dehydrogenase, encoded by E_fasciculatus_M_contig63_15788_1.
Subsystem: crepenynate biosynthesis

- L-valine + 2-oxoglutarate <-> L-glutamate + 3-methyl-2-oxobutanoate in the cytosol. L-Valine:2-oxoglutarate aminotransferase, encoded by (E_fasciculatus_M_contig1_250_1 and E_fasciculatus_M_contig1_246_1) or (E_fasciculatus_M_contig1_251_1) or (E_fasciculatus_M_contig1_250_1) or (E_fasciculatus_M_contig173_5171_1) or (E_fasciculatus_M_contig1_246_1).
- 3-methyl-2-oxobutanoate + coenzyme A + NAD+ -> isobutanoyl-CoA + CO2 + NADH in the cytosol. 3-Methyl-2-oxobutanoate:NAD+ oxidoreductase, encoded by (E_fasciculatus_M_contig6_15456_1) or (E_fasciculatus_M_contig6_15457_1) or (E_fasciculatus_M_contig240_8081_1).
Subsystem: even iso-branched-chain fatty acid biosynthesis

- methylmalonate semialdehyde + coenzyme A + NAD+ + H2O -> propanoyl-CoA + hydrogencarbonate + NADH + H+ in the cytosol. 2-methyl-3-oxopropanoate:NAD+ 3-oxidoreductase (CoA-propanoylating), encoded by (E_fasciculatus_M_contig42_12879_1) or (E_fasciculatus_M_contig78_17369_1) or (E_fasciculatus_M_contig167_4786_1).
Subsystem: 2,4-dinitrotoluene degradation

- protoheme + 3 dioxygen + 6 a reduced ferredoxin [iron-sulfur] cluster + 8 H+ -> (Z,Z)-biliverdin-IX α + Fe2+ + carbon monoxide + 6 an oxidized ferredoxin [iron-sulfur] cluster + 3 H2O in the cytosol. RXN-17523, encoded by E_fasciculatus_M_contig66_16140_1.
- (Z,Z)-biliverdin-IX α + 2 a reduced ferredoxin [iron-sulfur] cluster + 2 H+ -> (3Z)-phytochromobilin + 2 an oxidized ferredoxin [iron-sulfur] cluster in the cytosol. (3Z)-phytochromobilin:ferredoxin oxidoreductase, encoded by E_fasciculatus_M_contig45_13339_1.
Subsystem: phytochromobilin biosynthesis

- glycine + H2O + dioxygen -> glyoxylate + ammonium + hydrogen peroxide in the cytosol. Aminoacetic acid:oxygen oxidoreductase (deaminating), encoded by E_fasciculatus_M_contig330_10961_1.
- 3-ethylmalate + NAD+ -> 2-oxovalerate + CO2 + NADH in the cytosol. RXN-14986, encoded by E_fasciculatus_M_contig402_12571_1.
Subsystem: butanol and isobutanol biosynthesis (engineered)

- L-arginine + pyruvate + NADH + H+ -> D-octopine + NAD+ + H2O in the cytosol. N2-(D-1-carboxyethyl)-L-arginine:NADP+ oxidoreductase, encoded by E_fasciculatus_M_contig87_18222_1.
Subsystem: pyruvate fermentation to opines

- 3'-phosphoadenylyl-sulfate + a reduced thioredoxin -> adenosine 3',5'-bisphosphate + sulfite + an oxidized thioredoxin + 2 H+ in the cytosol. 1.8.4.8-RXN, encoded by E_fasciculatus_M_contig120_2215_1.
- sulfite + 3 NADPH + 5 H+ -> hydrogen sulfide + 3 NADP+ + 3 H2O in the cytosol. hydrogen-sulfide:NADP+ oxidoreductase, encoded by (E_fasciculatus_M_contig26_8702_1) or (E_fasciculatus_M_contig11_1268_1).
Subsystem: assimilatory sulfate reduction I

- 2 monodehydroascorbate radical -> L-ascorbate + dehydroascorbate + 2 H+ in the cytosol. rxn02280, no gene assigned.
- dehydroascorbate + 2 glutathione -> L-ascorbate + glutathione disulfide in the cytosol. Glutathione:dehydroascorbate oxidoreductase, encoded by (E_fasciculatus_M_contig103_911_1) or (E_fasciculatus_M_contig32_10718_1) or (E_fasciculatus_M_contig80_17800_1) or (E_fasciculatus_M_contig11_1318_1) or (E_fasciculatus_M_contig40_12551_1).
Subsystem: ascorbate glutathione cycle

- UDP-α-D-glucose + a 1,3-β-D-glucan -> a 1,3-β-D-glucan + UDP in the cytosol. 1,3-beta-D-glucan synthase, encoded by (E_fasciculatus_M_contig60_15494_1) or (E_fasciculatus_M_contig2_6269_1) or (E_fasciculatus_M_contig60_15494_1 and E_fasciculatus_M_contig2_6269_1 and E_fasciculatus_M_contig2_6270_1) or (E_fasciculatus_M_contig76_17231_1 and E_fasciculatus_M_contig76_17230_1 and E_fasciculatus_M_contig76_17234_1) or (E_fasciculatus_M_contig2_6269_1 and E_fasciculatus_M_contig2_6270_1) or (E_fasciculatus_M_contig3_10081_1) or (E_fasciculatus_M_contig76_17230_1) or (E_fasciculatus_M_contig2_6270_1) or (E_fasciculatus_M_contig27_9030_1).
Subsystem: 1,3-beta-D-glucan biosynthesis

- L-2-aminoadipate + 2-oxoglutarate <-> L-glutamate + 2-oxoadipate in the cytosol. L-2-Aminoadipate:2-oxoglutarate aminotransferase, encoded by E_fasciculatus_M_contig26_8635_1.
- 2-oxoadipate + NAD+ + coenzyme A -> CO2 + NADH + glutaryl-CoA in the cytosol. 2-Oxoadipate:lipoamde 2-oxidoreductase(decarboxylating and, encoded by (E_fasciculatus_M_contig264_8830_1) or (E_fasciculatus_M_contig208_6879_1).
Subsystem: L-lysine degradation II (L-pipecolate pathway)

- L-2-aminoadipate + 2-oxoglutarate <-> L-glutamate + 2-oxoadipate in the cytosol. L-2-Aminoadipate:2-oxoglutarate aminotransferase, encoded by E_fasciculatus_M_contig26_8635_1.
- cis-homoaconitate + H2O -> (1R,2S)-homoisocitrate in the cytosol. Homoisocitrate hydro-lyase, encoded by (E_fasciculatus_M_contig121_2221_1) or (E_fasciculatus_M_contig104_951_1).
Subsystem: L-lysine biosynthesis V

- L-2-aminoadipate + 2-oxoglutarate <-> L-glutamate + 2-oxoadipate in the cytosol. L-2-Aminoadipate:2-oxoglutarate aminotransferase, encoded by E_fasciculatus_M_contig26_8635_1.
- 2-oxoadipate + NAD+ + coenzyme A -> CO2 + NADH + glutaryl-CoA in the cytosol. 2-Oxoadipate:lipoamde 2-oxidoreductase(decarboxylating and, encoded by (E_fasciculatus_M_contig264_8830_1) or (E_fasciculatus_M_contig208_6879_1).
Subsystem: L-lysine degradation XI (mammalian)

- (R)-2-hydroxyglutarate + an oxidized electron carrier -> 2-oxoglutarate + a reduced two electron carrier in the cytosol. RXN-14932, encoded by (E_fasciculatus_M_contig57_14959_1) or (E_fasciculatus_M_contig413_12783_1) or (E_fasciculatus_M_contig390_12076_1).
- L-2-aminoadipate + 2-oxoglutarate <-> L-glutamate + 2-oxoadipate in the cytosol. L-2-Aminoadipate:2-oxoglutarate aminotransferase, encoded by E_fasciculatus_M_contig26_8635_1.
Subsystem: L-lysine degradation V

- 5,10-methylene-tetrahydromethanopterin + 3-methyl-2-oxobutanoate + H2O -> 2-dehydropantoate + tetrahydromethanopterin in the cytosol. RXN-15635, encoded by (E_fasciculatus_M_contig1_336_1) or (E_fasciculatus_M_contig19_5945_1).
- 2-dehydropantoate + NADPH + H+ -> NADP+ + (R)-pantoate in the cytosol. (R)-Pantoate:NADP+ 2-oxidoreductase, encoded by (E_fasciculatus_M_contig7_16582_1) or (E_fasciculatus_M_contig173_5155_1) or (E_fasciculatus_M_contig190_5983_1) or (E_fasciculatus_M_contig240_8081_1).
Subsystem: phosphopantothenate biosynthesis III (archaebacteria)

- acetyl-CoA + 3-methyl-2-oxobutanoate + H2O -> (2S)-2-isopropylmalate + coenzyme A + H+ in the cytosol. 3-Carboxy-3-hydroxy-4-methylpentanoate 3-methyl-2-oxobutanoate-lyase, encoded by (E_fasciculatus_M_contig269_8929_1) or (E_fasciculatus_M_contig386_11912_1).
- H+ + (2S)-2-isopropyl-3-oxosuccinate -> 4-methyl-2-oxopentanoate + CO2 in the cytosol. 2-Oxo-4-methyl-3-carboxypentanoate decarboxylation, no gene assigned.
Subsystem: 3-methylbutanol biosynthesis (engineered)

- 2-oxoadipate + NAD+ + coenzyme A -> CO2 + NADH + glutaryl-CoA in the cytosol. 2-Oxoadipate:lipoamde 2-oxidoreductase(decarboxylating and, encoded by (E_fasciculatus_M_contig264_8830_1) or (E_fasciculatus_M_contig208_6879_1).
- H2O + (2Z,4E)-2-aminomuconate -> (3E)-2-oxohex-3-enedioate + ammonium in the cytosol. 2-aminomuconate aminohydrolase, encoded by (E_fasciculatus_M_contig32_10725_1) or (E_fasciculatus_M_contig65_16037_1).
Subsystem: 2-amino-3-carboxymuconate semialdehyde degradation to glutaryl-CoA

- propanoyl-CoA + H2O + oxaloacetate <-> (2S,3S)-2-methylcitrate + coenzyme A + H+ in the cytosol. 2-methylcitrate synthase, encoded by E_fasciculatus_M_contig137_3091_1.
- (2R,3S)-2-methylisocitrate <-> succinate + pyruvate in the cytosol. methylisocitrate lyase, encoded by (E_fasciculatus_M_contig265_8858_1) or (E_fasciculatus_M_contig308_10363_1).
Subsystem: 2-methylcitrate cycle I

- propanoyl-CoA + H2O + oxaloacetate <-> (2S,3S)-2-methylcitrate + coenzyme A + H+ in the cytosol. 2-methylcitrate synthase, encoded by E_fasciculatus_M_contig137_3091_1.
- (2R,3S)-2-methylisocitrate <-> succinate + pyruvate in the cytosol. methylisocitrate lyase, encoded by (E_fasciculatus_M_contig265_8858_1) or (E_fasciculatus_M_contig308_10363_1).
Subsystem: 2-methylcitrate cycle II

- aci-nitroethane + dioxygen + FMNH2 -> acetaldehyde + nitrite + H2O + FMN + 2 H+ in the cytosol. ethylnitronate:oxygen 2-oxidoreductase (nitrite-forming), encoded by E_fasciculatus_M_contig144_3569_1.
- nitrite + 3 NAD(P)H + 5 H+ -> ammonium + 3 NAD(P)+ + 2 H2O in the cytosol. ammonium-hydroxide:NADP+ oxidoreductase, encoded by (E_fasciculatus_M_contig5_13961_1) or (E_fasciculatus_M_contig183_5560_1) or (E_fasciculatus_M_contig116_1776_1) or (E_fasciculatus_M_contig265_8852_1) or (E_fasciculatus_M_contig8_17686_1) or (E_fasciculatus_M_contig64_15963_1).
Subsystem: alkylnitronates degradation

- 2 S-adenosyl-L-methionine + 2 cob(II)alamin-[methionine synthase] + NADPH -> NADP+ + H+ + 2 methylcob(III)alamin-[methionine synthase] + 2 S-adenosyl-L-homocysteine in the cytosol. [methionine synthase] reductase, encoded by (E_fasciculatus_M_contig62_15723_1) or (E_fasciculatus_M_contig31_10427_1 and E_fasciculatus_M_contig31_10426_1).
- 2 cob(II)alamin-[corrinoid adenosyltranferase] + a [reduced flavoprotein] -> 2 H+ + 2 cob(I)alamin-[corrinoid adenosyltranferase] + an [oxidized flavoprotein] in the cytosol. RXN-19334, no gene assigned.
Subsystem: cobalamin salvage (eukaryotic)

- S-adenosyl-L-methionine + a 5'-(N7-methyl 5'-triphosphoguanosine)-(ribonucleotide)-[mRNA] -> a 5'-(N7-methyl 5'-triphosphoguanosine)-(2'-O-methyl-ribonucleotide)-[mRNA] + S-adenosyl-L-homocysteine + H+ in the cytosol. S-adenosyl-L-methionine:mRNA (nucleoside-2'-O-)-methyltransferase, encoded by (E_fasciculatus_M_contig210_7071_1) or (E_fasciculatus_M_contig357_11382_1).
Subsystem: mRNA capping II

- S-adenosyl-L-methionine + a [phospholipid] cis-olefinic fatty acid -> a [phospholipid] fatty acid containing cyclopropane + S-adenosyl-L-homocysteine + H+ in the cytosol. 2.1.1.79-RXN, encoded by E_fasciculatus_M_contig22_7315_1 and E_fasciculatus_M_contig22_7316_1.
Subsystem: cyclopropane fatty acid (CFA) biosynthesis

- benzoyl-CoA + 3 malonyl-CoA + 3 H+ -> 3,5-dihydroxybiphenyl + 4 coenzyme A + 4 CO2 in the cytosol. BIS, encoded by (E_fasciculatus_M_contig59_15203_1) or (E_fasciculatus_M_contig307_10334_1) or (E_fasciculatus_M_contig64_15902_1) or (E_fasciculatus_M_contig59_15203_1 and E_fasciculatus_M_contig307_10334_1 and E_fasciculatus_M_contig64_15902_1).
Subsystem: aucuparin biosynthesis

- an acyl-CoA + a 2-lysophosphatidylcholine <-> a phosphatidylcholine + coenzyme A in the cytosol. 1-acyl-sn-glycero-3-phosphocholine acyltransferase, encoded by (E_fasciculatus_M_contig140_3431_1) or (E_fasciculatus_M_contig22_7369_1) or (E_fasciculatus_M_contig163_4676_1) or (E_fasciculatus_M_contig6_15435_1) or (E_fasciculatus_M_contig33_10900_1 and E_fasciculatus_M_contig31_10525_1) or (E_fasciculatus_M_contig67_16217_1 and E_fasciculatus_M_contig67_16218_1).
Subsystem: phosphatidylcholine biosynthesis VII

- a long-chain fatty acyl-CoA + a long-chain fatty alcohol -> coenzyme A + a long-chain alcohol--long-chain acyl wax ester in the cytosol. acyl-CoA:long-chain-alcohol O-acyltransferase, encoded by (E_fasciculatus_M_contig122_2268_1) or (E_fasciculatus_M_contig11_1386_1) or (E_fasciculatus_M_contig11_1409_1) or (E_fasciculatus_M_contig94_18822_1) or (E_fasciculatus_M_contig4_12244_1 and E_fasciculatus_M_contig4_12243_1) or (E_fasciculatus_M_contig69_16452_1) or (E_fasciculatus_M_contig11_1391_1).
Subsystem: wax esters biosynthesis I

- a long-chain fatty acid + coenzyme A + ATP -> a long-chain fatty acyl-CoA + diphosphate + AMP in the cytosol. Palmitate:CoA ligase (AMP-forming), encoded by (E_fasciculatus_M_contig19_5877_1) or (E_fasciculatus_M_contig206_6840_1 and E_fasciculatus_M_contig206_6844_1) or (E_fasciculatus_M_contig13_2617_1) or (E_fasciculatus_M_contig58_15035_1) or (E_fasciculatus_M_contig43_13001_1) or (E_fasciculatus_M_contig63_15826_1) or (E_fasciculatus_M_contig206_6844_1) or (E_fasciculatus_M_contig13_2662_1) or (E_fasciculatus_M_contig206_6840_1) or (E_fasciculatus_M_contig152_4088_1) or (E_fasciculatus_M_contig56_14845_1 and E_fasciculatus_M_contig56_14844_1) or (E_fasciculatus_M_contig24_8006_1) or (E_fasciculatus_M_contig86_18179_1 and E_fasciculatus_M_contig408_12613_1 and E_fasciculatus_M_contig221_7466_1 and E_fasciculatus_M_contig408_12612_1 and E_fasciculatus_M_contig40_12471_1 and E_fasciculatus_M_contig181_5493_1 and E_fasciculatus_M_contig308_10365_1 and E_fasciculatus_M_contig31_10390_1 and E_fasciculatus_M_contig221_7459_1).
- a long-chain fatty acyl-CoA + a long-chain fatty alcohol -> coenzyme A + a long-chain alcohol--long-chain acyl wax ester in the cytosol. acyl-CoA:long-chain-alcohol O-acyltransferase, encoded by (E_fasciculatus_M_contig122_2268_1) or (E_fasciculatus_M_contig11_1386_1) or (E_fasciculatus_M_contig11_1409_1) or (E_fasciculatus_M_contig94_18822_1) or (E_fasciculatus_M_contig4_12244_1 and E_fasciculatus_M_contig4_12243_1) or (E_fasciculatus_M_contig69_16452_1) or (E_fasciculatus_M_contig11_1391_1).
Subsystem: wax esters biosynthesis II

- glutathione + a phytochelatin -> a phytochelatin + glycine in the cytosol. gamma-glutamylcysteine dipeptidyl transpeptidase, encoded by E_fasciculatus_M_contig35_11228_1.
Subsystem: phytochelatins biosynthesis

- a dolichyl β-D-mannosyl phosphate + a [protein]-(L-serine/L-threonine) -> a dolichyl phosphate + a 3-O-(α-D-mannosyl)-(Ser/Thr)-[protein] + H+ in the cytosol. dolichyl-phosphate-mannose-protein mannosyltransferase, encoded by (E_fasciculatus_M_contig4_12359_1) or (E_fasciculatus_M_contig254_8508_1) or (E_fasciculatus_M_contig196_6131_1) or (E_fasciculatus_M_contig78_17374_1).
- GDP-α-D-mannose + a dolichyl phosphate -> a dolichyl β-D-mannosyl phosphate + GDP in the cytosol. dolichyl-phosphate beta-D-mannosyltransferase, encoded by (E_fasciculatus_M_contig78_17374_1) or (E_fasciculatus_M_contig4_12359_1) or (E_fasciculatus_M_contig25_8306_1) or (E_fasciculatus_M_contig202_6706_1).
Subsystem: protein O-mannosylation III (mammals, core M3)

- a dolichyl β-D-mannosyl phosphate + a [protein]-(L-serine/L-threonine) -> a dolichyl phosphate + a 3-O-(α-D-mannosyl)-(Ser/Thr)-[protein] + H+ in the cytosol. dolichyl-phosphate-mannose-protein mannosyltransferase, encoded by (E_fasciculatus_M_contig4_12359_1) or (E_fasciculatus_M_contig254_8508_1) or (E_fasciculatus_M_contig196_6131_1) or (E_fasciculatus_M_contig78_17374_1).
- GDP-α-D-mannose + a dolichyl phosphate -> a dolichyl β-D-mannosyl phosphate + GDP in the cytosol. dolichyl-phosphate beta-D-mannosyltransferase, encoded by (E_fasciculatus_M_contig78_17374_1) or (E_fasciculatus_M_contig4_12359_1) or (E_fasciculatus_M_contig25_8306_1) or (E_fasciculatus_M_contig202_6706_1).
Subsystem: protein O-mannosylation I (yeast)

- a dolichyl β-D-mannosyl phosphate + a [protein]-(L-serine/L-threonine) -> a dolichyl phosphate + a 3-O-(α-D-mannosyl)-(Ser/Thr)-[protein] + H+ in the cytosol. dolichyl-phosphate-mannose-protein mannosyltransferase, encoded by (E_fasciculatus_M_contig4_12359_1) or (E_fasciculatus_M_contig254_8508_1) or (E_fasciculatus_M_contig196_6131_1) or (E_fasciculatus_M_contig78_17374_1).
- GDP-α-D-mannose + a dolichyl phosphate -> a dolichyl β-D-mannosyl phosphate + GDP in the cytosol. dolichyl-phosphate beta-D-mannosyltransferase, encoded by (E_fasciculatus_M_contig78_17374_1) or (E_fasciculatus_M_contig4_12359_1) or (E_fasciculatus_M_contig25_8306_1) or (E_fasciculatus_M_contig202_6706_1).
Subsystem: protein O-mannosylation II (mammals, core M1 and core M2)

- UDP-α-D-galactose + a Tn antigen -> core 1 + UDP + H+ in the cytosol. UDP-galactose:glycoprotein-N-acetyl-D-galactosamine 3-beta-D-galactosyltransferase, encoded by (E_fasciculatus_M_contig4_12382_1) or (E_fasciculatus_M_contig7_16545_1) or (E_fasciculatus_M_contig66_16164_1) or (E_fasciculatus_M_contig42_12838_1) or (E_fasciculatus_M_contig66_16177_1 and E_fasciculatus_M_contig66_16154_1) or (E_fasciculatus_M_contig78_17405_1) or (E_fasciculatus_M_contig248_8229_1) or (E_fasciculatus_M_contig66_16153_1 and E_fasciculatus_M_contig66_16178_1) or (E_fasciculatus_M_contig44_13159_1) or (E_fasciculatus_M_contig78_17405_1 and E_fasciculatus_M_contig66_16178_1 and E_fasciculatus_M_contig66_16164_1 and E_fasciculatus_M_contig66_16177_1 and E_fasciculatus_M_contig7_16545_1 and E_fasciculatus_M_contig248_8229_1 and E_fasciculatus_M_contig66_16154_1 and E_fasciculatus_M_contig66_16153_1) or (E_fasciculatus_M_contig10_636_1 and E_fasciculatus_M_contig10_637_1) or (E_fasciculatus_M_contig78_17405_1 and E_fasciculatus_M_contig66_16178_1 and E_fasciculatus_M_contig66_16177_1 and E_fasciculatus_M_contig66_16154_1 and E_fasciculatus_M_contig66_16153_1) or (E_fasciculatus_M_contig391_12088_1 and E_fasciculatus_M_contig12_2022_1 and E_fasciculatus_M_contig128_2500_1 and E_fasciculatus_M_contig128_2499_1 and E_fasciculatus_M_contig128_2493_1).
- CMP-N-acetyl-β-neuraminate + core 1 -> a sialyl-T-antigen + CMP + H+ in the cytosol. CMP-N-acetylneuraminate:beta-D-galactoside alpha-(2->3)-N-acetylneuraminyl-transferase, encoded by E_fasciculatus_M_contig7_16629_1.
Subsystem: mucin core 1 and core 2 O-glycosylation

- UDP-α-D-galactose + myo-inositol -> H+ + galactinol + UDP in the cytosol. UDPgalactose:myo-inositol 1-alpha-D-galactosyltransferase, encoded by E_fasciculatus_M_contig32_10668_1.
- galactinol + sucrose -> myo-inositol + raffinose in the cytosol. 1-alpha-D-Galactosyl-myo-inositol:sucrose, encoded by (E_fasciculatus_M_contig398_12133_1 and E_fasciculatus_M_contig8_17700_1) or (E_fasciculatus_M_contig398_12133_1) or (E_fasciculatus_M_contig8_17700_1).
Subsystem: stachyose biosynthesis

- UDP-α-D-galactose + myo-inositol -> H+ + galactinol + UDP in the cytosol. UDPgalactose:myo-inositol 1-alpha-D-galactosyltransferase, encoded by E_fasciculatus_M_contig32_10668_1.
- galactinol + sucrose -> myo-inositol + raffinose in the cytosol. 1-alpha-D-Galactosyl-myo-inositol:sucrose, encoded by (E_fasciculatus_M_contig398_12133_1 and E_fasciculatus_M_contig8_17700_1) or (E_fasciculatus_M_contig398_12133_1) or (E_fasciculatus_M_contig8_17700_1).
Subsystem: lychnose and isolychnose biosynthesis

- UDP-α-D-galactose + myo-inositol -> H+ + galactinol + UDP in the cytosol. UDPgalactose:myo-inositol 1-alpha-D-galactosyltransferase, encoded by E_fasciculatus_M_contig32_10668_1.
- galactinol + sucrose -> myo-inositol + raffinose in the cytosol. 1-alpha-D-Galactosyl-myo-inositol:sucrose, encoded by (E_fasciculatus_M_contig398_12133_1 and E_fasciculatus_M_contig8_17700_1) or (E_fasciculatus_M_contig398_12133_1) or (E_fasciculatus_M_contig8_17700_1).
Subsystem: stellariose and mediose biosynthesis

- UDP-α-D-galactose + a 3-O-[β-D-galactosyl-(1→4)-β-D-xylosyl]-L-seryl-[protein] -> a 3-O-[β-D-galactosyl-(1→3)-β-D-galactosyl-(1→4)-β-D-xylosyl]-L-seryl-[protein] + UDP + H+ in the cytosol. UDP-galactose:4-beta-D-galactosyl-O-beta-D-xylosylprotein 3-beta-D-galactosyltransferase, encoded by (E_fasciculatus_M_contig76_17283_1) or (E_fasciculatus_M_contig138_3165_1) or (E_fasciculatus_M_contig2_6507_1) or (E_fasciculatus_M_contig35_11253_1) or (E_fasciculatus_M_contig4_12206_1) or (E_fasciculatus_M_contig96_18954_1).
- UDP-α-D-xylose + a [protein]-L-serine -> a 3-O-(β-D-xylosyl)-L-seryl-[protein] + UDP + H+ in the cytosol. UDP-D-xylose:core protein beta-D-xylosyltransferase, encoded by (E_fasciculatus_M_contig105_1035_1) or (E_fasciculatus_M_contig11_1271_1) or (E_fasciculatus_M_contig34_11090_1) or (E_fasciculatus_M_contig188_5728_1) or (E_fasciculatus_M_contig7_16628_1) or (E_fasciculatus_M_contig7_16719_1) or (E_fasciculatus_M_contig7_16719_1 and E_fasciculatus_M_contig105_1035_1) or (E_fasciculatus_M_contig7_16628_1 and E_fasciculatus_M_contig7_16719_1 and E_fasciculatus_M_contig34_11090_1 and E_fasciculatus_M_contig105_1035_1).
Subsystem: glycosaminoglycan-protein linkage region biosynthesis

- a 3-O-[β-D-GlcA-(1→3)-β-D-Gal-(1→3)-β-D-Gal-(1→4)-β-D-Xyl]-[core protein] + UDP-N-acetyl-α-D-galactosamine -> a 3-O-[β-D-GalNAc-(1→4)-β-D-GlcA-(1→3)-β-D-Gal-(1→3)-β-D-Gal-(1→4)-β-D-Xyl]-L-seryl-[protein] + H+ + UDP in the cytosol. glucuronylgalactosylproteoglycan 4-beta-N-acetylgalactosaminyltransferase, encoded by (E_fasciculatus_M_contig39_11973_1) or (E_fasciculatus_M_contig120_2203_1).
Subsystem: chondroitin biosynthesis

- GDP-α-D-mannose + Man8(GlcNAc)2-[protein] (isomer 8A1,2,3B1,3) -> Man9GlcNAc2-[protein] (isomer 9A1,2,3,4B1,3) + GDP + H+ in the cytosol. alpha-1,6-mannosyltransferase, encoded by (E_fasciculatus_M_contig89_18328_1) or (E_fasciculatus_M_contig17_4949_1) or (E_fasciculatus_M_contig108_1174_1).
Subsystem: protein N-glycosylation processing of proteins targeted for retention in cellular organelles (cis-Golgi, yeast)

- GDP-α-D-mannose + Man8(GlcNAc)2-[protein] (isomer 8A1,2,3B1,3) -> Man9GlcNAc2-[protein] (isomer 9A1,2,3,4B1,3) + GDP + H+ in the cytosol. alpha-1,6-mannosyltransferase, encoded by (E_fasciculatus_M_contig89_18328_1) or (E_fasciculatus_M_contig17_4949_1) or (E_fasciculatus_M_contig108_1174_1).
Subsystem: protein N-glycosylation processing of mannoproteins (cis-Golgi, yeast)

- UDP-α-D-galactose + an N-acetyl-β-D-glucosaminyl-R -> a type 2 histo-blood group antigen precursor disaccharide + H+ + UDP in the cytosol. GalT, encoded by E_fasciculatus_M_contig64_15975_1.
Subsystem: ABH and Lewis epitopes biosynthesis from type 2 precursor disaccharide

- a homogalacturonan + UDP-α-D-galacturonate -> a homogalacturonan + UDP in the cytosol. UDP-D-galacturonate:1,4-alpha-poly-D-galacturonate, encoded by E_fasciculatus_M_contig448_13270_1.
Subsystem: homogalacturonan biosynthesis

- UDP-α-D-galactose + a 1,2-diacyl-sn-glycerol -> a 1,2-diacyl-3-O-(β-D-galactopyranosyl)-sn-glycerol + UDP + H+ in the cytosol. 1,2-diacylglycerol 3-beta-galactosyltransferase, encoded by (E_fasciculatus_M_contig164_4694_1) or (E_fasciculatus_M_contig199_6221_1) or (E_fasciculatus_M_contig133_2914_1) or (E_fasciculatus_M_contig56_14789_1).
- UDP-α-D-galactose + a 1,2-diacyl-3-O-(β-D-galactopyranosyl)-sn-glycerol -> H+ + an α,β-digalactosyldiacylglycerol + UDP in the cytosol. DGD1, encoded by (E_fasciculatus_M_contig277_9138_1 and E_fasciculatus_M_contig29_9616_1) or (E_fasciculatus_M_contig277_9138_1) or (E_fasciculatus_M_contig29_9616_1) or (E_fasciculatus_M_contig277_9135_1).
Subsystem: galactolipid biosynthesis I

- 2 geranylgeranyl diphosphate -> prephytoene diphosphate + diphosphate in the cytosol. Geranylgeranyl-diphosphate:geranylgeranyl-diphosphate, encoded by (E_fasciculatus_M_contig17_5031_1) or (E_fasciculatus_M_contig64_15943_1) or (E_fasciculatus_M_contig176_5208_1).
Subsystem: neurosporene biosynthesis

- 2 geranylgeranyl diphosphate -> prephytoene diphosphate + diphosphate in the cytosol. Geranylgeranyl-diphosphate:geranylgeranyl-diphosphate, encoded by (E_fasciculatus_M_contig17_5031_1) or (E_fasciculatus_M_contig64_15943_1) or (E_fasciculatus_M_contig176_5208_1).
Subsystem: lycopadiene biosynthesis

- all-trans-nonaprenyl diphosphate + 4-Hydroxybenzoate -> 4-hydroxy-3-nonaprenylbenzoate + diphosphate in the cytosol. solanesyl-diphosphate:4-hydroxybenzoate nonaprenyltransferase, encoded by (E_fasciculatus_M_contig291_9660_1 and E_fasciculatus_M_contig291_9659_1) or (E_fasciculatus_M_contig7_16524_1) or (E_fasciculatus_M_contig7_16523_1) or (E_fasciculatus_M_contig291_9660_1) or (E_fasciculatus_M_contig7_16522_1 and E_fasciculatus_M_contig7_16523_1) or (E_fasciculatus_M_contig291_9659_1).
- S-adenosyl-L-methionine + 2-methyl-6-all-trans-nonaprenyl-1,4-benzoquinol -> plastoquinol-9 + S-adenosyl-L-homocysteine + H+ in the cytosol. RXN-2762, encoded by (E_fasciculatus_M_contig68_16319_1) or (E_fasciculatus_M_contig52_14401_1).
Subsystem: plastoquinol-9 biosynthesis II

- pyruvate + (2-aminoethyl)phosphonate <-> L-alanine + phosphonoacetaldehyde in the cytosol. phosphonoacetaldehyde transaminase, encoded by E_fasciculatus_M_contig211_7105_1.
Subsystem: 2-aminoethylphosphonate degradation I

- pyruvate + (2-aminoethyl)phosphonate <-> L-alanine + phosphonoacetaldehyde in the cytosol. phosphonoacetaldehyde transaminase, encoded by E_fasciculatus_M_contig211_7105_1.
Subsystem: 2-aminoethylphosphonate biosynthesis

- pyruvate + (2-aminoethyl)phosphonate <-> L-alanine + phosphonoacetaldehyde in the cytosol. phosphonoacetaldehyde transaminase, encoded by E_fasciculatus_M_contig211_7105_1.
Subsystem: 2-aminoethylphosphonate degradation II

- L-phenylalanine + pyruvate <-> 3-phenyl-2-oxopropanoate + L-alanine in the cytosol. L-Phenylalanine(L-histidine):pyruvate aminotransferase, encoded by (E_fasciculatus_M_contig119_1959_1) or (E_fasciculatus_M_contig26_8635_1).
Subsystem: L-homophenylalanine biosynthesis

- a 2'-phospho-[ligated tRNA] + NAD+ -> a spliced tRNA + ADP ribose 1'',2''-cyclic phosphate + nicotinamide in the cytosol. 2'-phospho-[ligated tRNA]:NAD+ phosphotransferase, encoded by (E_fasciculatus_M_contig153_4153_1) or (E_fasciculatus_M_contig10_580_1) or (E_fasciculatus_M_contig85_18100_1) or (E_fasciculatus_M_contig1_295_1) or (E_fasciculatus_M_contig85_18101_1 and E_fasciculatus_M_contig85_18100_1) or (E_fasciculatus_M_contig151_4045_1) or (E_fasciculatus_M_contig5_14017_1) or (E_fasciculatus_M_contig85_18101_1) or (E_fasciculatus_M_contig21_6949_1 and E_fasciculatus_M_contig21_6950_1).
- a polycistronic tRNA precursor -> a 5'-half-tRNA molecule with a 2',3'-cyclic phosphate end + a 3'-half-tRNA molecule with a 5'-OH end + a tRNA intron with a 2',3'-cyclic phosphate and a 5'-hydroxyl terminus in the cytosol. splicing endonuclease, encoded by (E_fasciculatus_M_contig15_3872_1) or (E_fasciculatus_M_contig124_2323_1 and E_fasciculatus_M_contig16_4408_1) or (E_fasciculatus_M_contig25_8407_1) or (E_fasciculatus_M_contig293_9693_1) or (E_fasciculatus_M_contig357_11377_1).
Subsystem: tRNA splicing I

- H+ + β-nicotinamide D-ribonucleotide + ATP -> NAD+ + diphosphate in the cytosol. nicotinamide-nucleotide adenylyltransferase, encoded by (E_fasciculatus_M_contig327_10815_1) or (E_fasciculatus_M_contig29_9558_1) or (E_fasciculatus_M_contig3_9924_1).
Subsystem: NAD biosynthesis III (from nicotinamide)

- H+ + β-nicotinamide D-ribonucleotide + ATP -> NAD+ + diphosphate in the cytosol. nicotinamide-nucleotide adenylyltransferase, encoded by (E_fasciculatus_M_contig327_10815_1) or (E_fasciculatus_M_contig29_9558_1) or (E_fasciculatus_M_contig3_9924_1).
Subsystem: NAD salvage pathway IV (from nicotinamide riboside)

- choline + ATP -> H+ + phosphocholine + ADP in the cytosol. ATP:choline phosphotransferase, encoded by (E_fasciculatus_M_contig13_2617_1) or (E_fasciculatus_M_contig8_17698_1) or (E_fasciculatus_M_contig10_584_1) or (E_fasciculatus_M_contig17_4905_1) or (E_fasciculatus_M_contig17_4905_1 and E_fasciculatus_M_contig8_17698_1) or (E_fasciculatus_M_contig153_4149_1).
- CTP + phosphocholine + H+ -> CDP-choline + diphosphate in the cytosol. CTP:choline-phosphate cytidylyltransferase, encoded by (E_fasciculatus_M_contig5_14082_1) or (E_fasciculatus_M_contig186_5649_1).
Subsystem: cell-surface glycoconjugate-linked phosphocholine biosynthesis

- L-fucopyranose + ATP -> β-L-fucose 1-phosphate + ADP + H+ in the cytosol. ATP:6-deoxy-L-galactose 1-phosphotransferase, encoded by (E_fasciculatus_M_contig191_6008_1 and E_fasciculatus_M_contig191_6009_1) or (E_fasciculatus_M_contig191_6008_1) or (E_fasciculatus_M_contig191_6009_1).
- β-L-fucose 1-phosphate + GTP + H+ -> diphosphate + GDP-β-L-fucose in the cytosol. GDP fucose pyrophosphorylase, encoded by (E_fasciculatus_M_contig191_6008_1 and E_fasciculatus_M_contig191_6009_1) or (E_fasciculatus_M_contig191_6008_1) or (E_fasciculatus_M_contig191_6009_1).
Subsystem: GDP-L-fucose biosynthesis II (from L-fucose)

- CTP + D-ribitol 5-phosphate + H+ -> CDP-ribitol + diphosphate in the cytosol. CTP:D-ribitol-5-phosphate cytidylyltransferase, encoded by E_fasciculatus_M_contig11_1379_1.
- UDP-N-acetyl-α-D-glucosamine <-> UDP-N-acetyl-α-D-mannosamine in the cytosol. UDP-N-acetylglucosamine 2-epimerase, encoded by E_fasciculatus_M_contig63_15819_1.
Subsystem: poly(ribitol phosphate) wall teichoic acid biosynthesis II (S. aureus)

- CTP + D-ribitol 5-phosphate + H+ -> CDP-ribitol + diphosphate in the cytosol. CTP:D-ribitol-5-phosphate cytidylyltransferase, encoded by E_fasciculatus_M_contig11_1379_1.
- UDP-N-acetyl-α-D-glucosamine <-> UDP-N-acetyl-α-D-mannosamine in the cytosol. UDP-N-acetylglucosamine 2-epimerase, encoded by E_fasciculatus_M_contig63_15819_1.
Subsystem: poly(ribitol phosphate) wall teichoic acid biosynthesis I (B. subtilis)

- CTP + D-ribitol 5-phosphate + H+ -> CDP-ribitol + diphosphate in the cytosol. CTP:D-ribitol-5-phosphate cytidylyltransferase, encoded by E_fasciculatus_M_contig11_1379_1.
Subsystem: alpha-dystroglycan glycosylation

- a CDP-diacylglycerol + myo-inositol -> a 1-phosphatidyl-1D-myo-inositol + CMP + H+ in the cytosol. 2.7.8.11-RXN, encoded by (E_fasciculatus_M_contig271_9084_1 and E_fasciculatus_M_contig9_18530_1) or (E_fasciculatus_M_contig271_9084_1) or (E_fasciculatus_M_contig9_18530_1).
Subsystem: phosphatidylinositol biosynthesis II (eukaryotes)

- H2O + selenide + ATP -> selenophosphate + phosphate + AMP in the cytosol. ATP:selenide, water phosphotransferase, encoded by (E_fasciculatus_M_contig4_12149_1) or (E_fasciculatus_M_contig26_8679_1).
- a tRNAsec + ATP + L-serine -> an L-seryl-[tRNAsec] + diphosphate + AMP in the cytosol. RXN0-2161, encoded by (E_fasciculatus_M_contig1_464_1) or (E_fasciculatus_M_contig301_10279_1) or (E_fasciculatus_M_contig4_12305_1) or (E_fasciculatus_M_contig35_11243_1) or (E_fasciculatus_M_contig30_10225_1) or (E_fasciculatus_M_contig77_17304_1) or (E_fasciculatus_M_contig30_10225_1 and E_fasciculatus_M_contig35_11243_1) or (E_fasciculatus_M_contig17_5009_1).
Subsystem: L-selenocysteine biosynthesis I (bacteria)

- L-isoleucine + 2-oxoglutarate <-> L-glutamate + (3S)-3-methyl-2-oxopentanoate in the cytosol. L-Isoleucine:2-oxoglutarate aminotransferase, encoded by (E_fasciculatus_M_contig1_250_1 and E_fasciculatus_M_contig1_246_1) or (E_fasciculatus_M_contig173_5171_1) or (E_fasciculatus_M_contig1_251_1) or (E_fasciculatus_M_contig1_250_1) or (E_fasciculatus_M_contig1_246_1).
- (3S)-3-methyl-2-oxopentanoate + NAD+ + coenzyme A <-> (2S)-2-methylbutanoyl-CoA + NADH + CO2 in the cytosol. (S)-3-methyl-2-oxopentanoate dehydrogenase (acylating), encoded by (E_fasciculatus_M_contig6_15456_1) or (E_fasciculatus_M_contig6_15457_1) or (E_fasciculatus_M_contig240_8081_1).
Subsystem: anteiso-branched-chain fatty acid biosynthesis

- L-leucine + 2-oxoglutarate <-> L-glutamate + 4-methyl-2-oxopentanoate in the cytosol. L-Leucine:2-oxoglutarate aminotransferase, encoded by (E_fasciculatus_M_contig173_5171_1) or (E_fasciculatus_M_contig1_251_1) or (E_fasciculatus_M_contig1_250_1 and E_fasciculatus_M_contig1_246_1) or (E_fasciculatus_M_contig1_250_1) or (E_fasciculatus_M_contig1_246_1).
- 4-methyl-2-oxopentanoate + coenzyme A + NAD+ -> 3-methylbutanoyl-CoA + CO2 + NADH in the cytosol. 4-methyl-2-oxopentanoate dehydrogenase (acylating), encoded by (E_fasciculatus_M_contig6_15456_1) or (E_fasciculatus_M_contig6_15457_1) or (E_fasciculatus_M_contig240_8081_1).
Subsystem: odd iso-branched-chain fatty acid biosynthesis

- 3-dehydroquinate <-> H2O + 3-dehydroshikimate in the cytosol. 3-Dehydroquinate hydro-lyase, encoded by (E_fasciculatus_M_contig13_2703_1) or (E_fasciculatus_M_contig23_7657_1) or (E_fasciculatus_M_contig17_4967_1).
Subsystem: quinate degradation II

- 3-dehydroquinate <-> H2O + 3-dehydroshikimate in the cytosol. 3-Dehydroquinate hydro-lyase, encoded by (E_fasciculatus_M_contig13_2703_1) or (E_fasciculatus_M_contig23_7657_1) or (E_fasciculatus_M_contig17_4967_1).
Subsystem: quinate degradation I

- 3-dehydroquinate <-> H2O + 3-dehydroshikimate in the cytosol. 3-Dehydroquinate hydro-lyase, encoded by (E_fasciculatus_M_contig13_2703_1) or (E_fasciculatus_M_contig23_7657_1) or (E_fasciculatus_M_contig17_4967_1).
Subsystem: gallate biosynthesis

- phosphoenolpyruvate + D-erythrose 4-phosphate + H2O <-> 3-deoxy-D-arabino-heptulosonate 7-phosphate + phosphate in the cytosol. Phosphoenolpyruvate:D-erythrose-4-phosphate, encoded by (E_fasciculatus_M_contig125_2370_1) or (E_fasciculatus_M_contig61_15664_1 and E_fasciculatus_M_contig61_15663_1) or (E_fasciculatus_M_contig61_15663_1) or (E_fasciculatus_M_contig60_15539_1) or (E_fasciculatus_M_contig61_15664_1).
- 3-deoxy-D-arabino-heptulosonate 7-phosphate -> 3-dehydroquinate + phosphate in the cytosol. 2-Dehydro-3-deoxy-D-arabino-heptonate 7-phosphate phosphate-lyase, encoded by (E_fasciculatus_M_contig13_2703_1) or (E_fasciculatus_M_contig317_10600_1) or (E_fasciculatus_M_contig23_7657_1) or (E_fasciculatus_M_contig15_3966_1) or (E_fasciculatus_M_contig2_6484_1).
Subsystem: 3-dehydroquinate biosynthesis I